Glycolysis in Lancefieldella parvula DSM 20469

Genome GCF_000024225.1 (Actinomycetota); 10 of 18 orthologous groups present.

- Pgi, Glucose-6-phosphate isomerase (COG0166; EC 5.3.1.9): APAR_RS06755 (WP_012809398.1, 568 aa)
- PfkA, 6-phosphofructokinase, ATP- or PPi-dependent (COG0205; EC 2.7.1.11;EC 2.7.1.90): APAR_RS01845 (WP_012808445.1, 460 aa), APAR_RS01850 (WP_012808446.1, 447 aa)
- RbsK, 6-phosphofructokinase, ribokinase family (COG0524; EC 2.7.1.11): APAR_RS00740 (WP_012808235.1, 360 aa), APAR_RS06125 (WP_012809277.1, 306 aa)
- Fba, Fructose bisphosphate aldolase, class II (COG0191; EC 4.1.2.13): APAR_RS02045 (WP_012808485.1, 290 aa), APAR_RS05485 (WP_012809155.1, 283 aa)
- TpiA, Triosephosphate isomerase (COG0149; EC 5.3.1.1): APAR_RS04745 (WP_012809008.1, 255 aa)
- GapA, Glyceraldehyde-3-phosphate dehydrogenase (COG0057; EC 1.2.1.12): APAR_RS04755 (WP_012809010.1, 341 aa)
- Pgk, 3-phosphoglycerate kinase (COG0126; EC 2.7.2.3): APAR_RS04750 (WP_012809009.1, 396 aa)
- GpmA, Phosphoglycerate mutase, BPG-dependent (COG0588; EC 5.4.2.11): APAR_RS02200 (WP_012808515.1, 253 aa)
- Eno, Enolase (COG0148; EC 4.2.1.11): APAR_RS01855 (WP_012808447.1, 429 aa)
- PykF, Pyruvate kinase (COG0469; EC 2.7.1.40): APAR_RS05335 (WP_012809125.1, 480 aa)
Not found in this genome: Glk (COG0837), Hxk (COG5026), OxdD (COG2140), Pfk2 (COG4809), Fba1 (COG3588), FbaB (COG1830), GpmI (COG0696), ApgM (COG3635)
